A KEGG organism pathway
Organism: Mustela putorius furo (domestic ferret) (Eukaryotes > Animals > Mammals > Carnivora)
Projected from a reference pathway through KEGG orthologs, so not all of it need apply to this organism.

[Genes]
- CXCR4 (101675302): C-X-C chemokine receptor type 4 [K04189]
- CD4 (101684487): T-cell surface glycoprotein CD4 isoform X1 [K06454]
- CD209 (101691569): CD209 antigen [K06563]
- CCR5 (101692743): C-C chemokine receptor type 5 [K04180]

[Compounds on the reference map, across all species]
Heparan sulfate

The pathway described above: Virion - Human immunodeficiency virus - Mustela putorius furo (domestic ferret)
KEGG pathway mpuf03260
Class: Genetic Information Processing > Information processing in viruses

[Related pathways]
- Viral life cycle - HIV-1; Human immunodeficiency virus 1 infection
